A KEGG organism pathway
Organism: Candidatus Nitrosacidococcus tergens (Prokaryotes > Bacteria > other Gammaproteobacteria > Nitrosacidococcus)
The steps and any description are KEGG's general ones. This genome's genes are matched to them by orthology.
Only part of this genome's gene assignments is listed here.

Reactions:
  N-Acylsphingosine => Glucosylceramide. UDP-glucose + N-Acylsphingosine <=> UDP + Glucosylceramide (R01497, EC 2.4.1.80). Catalysed by ceramide glucosyltransferase: NSCAC_0762.

This pathway is Sphingolipid metabolism - Candidatus Nitrosacidococcus tergens.
KEGG pathway ntg00600
Class: Metabolism > Lipid metabolism
